Organism: Manihot esculenta
Source: MapMan bin assignment (MapMan store resource 540)

Genes assigned to this bin (1):
- LOC110605559 (signal recognition particle 19 kDa protein)

MapMan bin: Protein translocation > endoplasmic reticulum > co-translational insertion system > SRP (signal recognition particle) complex > component SRP19
Identifier: 23.3.1.1.1
Parent bin: Protein translocation > endoplasmic reticulum > co-translational insertion system > SRP (signal recognition particle) complex
